Pentose phosphate pathway in Symbiobacterium thermophilum IAM 14863

Genome GCF_000009905.1 (Clostridia); 5 of 8 orthologous groups present.

- Pgl, 6-phosphogluconolactonase (COG0363; EC 3.1.1.31): STH_RS03120 (WP_043713195.1, 247 aa)
  6-phospho-D-glucono-1,5-lactone + H2O = 6-phospho-D-gluconate + H(+)
- Rpe, Ribulose-5-phosphate 3-epimerase (COG0036; EC 5.1.3.1): STH_RS06865 (WP_242654583.1, 226 aa), STH_RS11655 (WP_148205574.1, 222 aa)
  D-ribulose 5-phosphate = D-xylulose 5-phosphate
- RpiB, Ribose 5-phosphate isomerase B (COG0698; EC 5.3.1.6): STH_RS00430 (WP_011194212.1, 146 aa), STH_RS11650 (WP_011196460.1, 154 aa)
  aldehydo-D-ribose 5-phosphate = D-ribulose 5-phosphate
- TktA, Transketolase (COG0021; EC 2.2.1.1): STH_RS10640 (WP_083766063.1, 675 aa)
  D-sedoheptulose 7-phosphate + D-glyceraldehyde 3-phosphate = aldehydo-D-ribose 5-phosphate + D-xylulose 5-phosphate
- TalB, Transaldolase (COG0176; EC 2.2.1.2): STH_RS00375 (WP_011194201.1, 216 aa)
  D-sedoheptulose 7-phosphate + D-glyceraldehyde 3-phosphate = D-erythrose 4-phosphate + beta-D-fructose 6-phosphate
Not found in this genome: Zwf (COG0364), Gnd (COG0362), RpiA (COG0120)
